MapMan bin: Multi-process regulation > phosphatidylinositol and inositol phosphate system > biosynthesis > inositol phosphate kinase activities
Species: Brassica oleracea
Database: MapMan bin assignment (PLAZA 5.0)
Identifier: 27.5.1.5
Parent bin: Multi-process regulation > phosphatidylinositol and inositol phosphate system > biosynthesis
Child terms with annotated genes: Multi-process regulation > phosphatidylinositol and inositol phosphate system > biosynthesis > inositol phosphate kinase activities > inositol pentakisphosphate kinase (IPK1) (3); Multi-process regulation > phosphatidylinositol and inositol phosphate system > biosynthesis > inositol phosphate kinase activities > inositol polyphosphate multikinase (IPK2) (3); Multi-process regulation > phosphatidylinositol and inositol phosphate system > biosynthesis > inositol phosphate kinase activities > inositol polyphosphate kinase (ITPK) (6); Multi-process regulation > phosphatidylinositol and inositol phosphate system > biosynthesis > inositol phosphate kinase activities > inositol trisphosphate kinase (ITPK4) (1); Multi-process regulation > phosphatidylinositol and inositol phosphate system > biosynthesis > inositol phosphate kinase activities > bifunctional inositol pyrophosphate kinase and phosphatase (VIP) (4)

Multi-process regulation > phosphatidylinositol and inositol phosphate system > biosynthesis > inositol phosphate kinase activities > inositol pentakisphosphate kinase (IPK1) (3):
BolC7t42703H, BolC8t49775H, BolC9t55437H

Multi-process regulation > phosphatidylinositol and inositol phosphate system > biosynthesis > inositol phosphate kinase activities > inositol polyphosphate multikinase (IPK2) (3):
- BolC7t44226H
- BolC9t53744H
- BolC9t59695H

Multi-process regulation > phosphatidylinositol and inositol phosphate system > biosynthesis > inositol phosphate kinase activities > inositol polyphosphate kinase (ITPK) (6):
BolC9t58864H BolC1t00477H BolC7t46431H BolC3t17897H BolC3t20935H BolC3t13411H

Multi-process regulation > phosphatidylinositol and inositol phosphate system > biosynthesis > inositol phosphate kinase activities > inositol trisphosphate kinase (ITPK4) (1):
BolC4t22120H

Multi-process regulation > phosphatidylinositol and inositol phosphate system > biosynthesis > inositol phosphate kinase activities > bifunctional inositol pyrophosphate kinase and phosphatase (VIP) (4):
BolC1t05950H, BolC3t13288H, BolC3t16231H, BolC9t59048H
